Glycogen biosynthesis in Ruminococcus flavefaciens 007c

Class: Glycan biosynthesis. Proteins placed by automatic annotation (unreviewed entries).

Member: glucose-1-phosphate adenylyltransferase (EC 2.7.7.27). Genes: glgC (RF007C_01555, W7UL01)
  alpha-D-glucose 1-phosphate + ATP + H(+) = ADP-alpha-D-glucose + diphosphate [RHEA:12120]
Member: starch synthase (EC 2.4.1.21). Genes: glgA (RF007C_01545, W7UGY8), glgA (RF007C_01315, W7UUZ2)
  [(1->4)-alpha-D-glucosyl](n) + ADP-alpha-D-glucose = [(1->4)-alpha-D-glucosyl](n+1) + ADP + H(+) [RHEA:18189]
Other members. Genes: glgB (RF007C_01560, W7USP9), RF007C_10685 (W7V1D4)
